One subsystem of AGORA2 Lysinibacillus fusiformis ZC1, a genome-scale metabolic model of Lysinibacillus fusiformis ZC1, version 2.01: 13 reactions and 23 genes.
Reactions are grouped by the subsystem they have in other AGORA2 strains.

- 5-amino-1-(5-phospho-D-ribosyl)imidazole + H2O → 4-Amino-5-hydroxymethyl-2-methylpyrimidine + glycolaldehyde + 0.5 O2 + phosphate in the cytoplasm. 4-amino-5-hydroxymethyl-2-methylpyrimidine synthetase, encoded by BFZC1_RS22455. MetaNetX MNXR80464.
- 5-amino-1-(5-phospho-D-ribosyl)imidazole + H2O + NAD+ → 4-Amino-2-methyl-5-phosphomethylpyrimidine + 2 Formate + 3 H+ + NADH in the cytoplasm. 4-amino-2-methyl-5-phosphomethylpyrimidine synthetase, no gene assigned. MetaNetX MNXR68362.
- 4-Amino-2-methyl-5-phosphomethylpyrimidine + ATP → 2-Methyl-4-amino-5-hydroxymethylpyrimidine diphosphate + ADP in the cytoplasm. phosphomethylpyrimidine kinase (EC 2.7.4.7), encoded by 714961.3.1063_18.peg or 714961.3.1064_18.peg or 714961.3.1634_18.peg. MetaNetX MNXR69768.
- 2-Methyl-4-amino-5-hydroxymethylpyrimidine diphosphate + 4-Methyl-5-(2-phosphoethyl)-thiazole + H+ → Diphosphate + Thiamin monophosphate in the cytoplasm. thiamine-phosphate diphosphorylase (EC 2.5.1.3), encoded by BFZC1_RS05135. MetaNetX MNXR55960.
- 2-Methyl-4-amino-5-hydroxymethylpyrimidine diphosphate + 4-Methyl-5-[2-(phosphonooxy)ethyl]-1,3-thiazole-2-carboxylate + 2 H+ ⇌ CO2 + Diphosphate + Thiamin monophosphate in the cytoplasm. Thiamine-phosphate diphosphorylase, encoded by 714961.3.1062_5.peg.
- 5-amino-1-(5-phospho-D-ribosyl)imidazole + S-Adenosyl-L-methionine → 4-Amino-2-methyl-5-phosphomethylpyrimidine + carbon monoxide + 5-Deoxyadenosine + Formate + 2 H+ + L-methionine in the cytoplasm. 4-amino-2-methyl-5-phosphomethylpyrimidine synthetase, encoded by 714961.3.4535_16.peg.
- Adenylyl-[ThiS protein] + S-sulfanylcysteine-[IscS protein] + NADPH ⇌ AMP + HS-[IscS protein] + NADP+ + Thiocarboxy-[ThiS protein] in the cytoplasm. tRNA uracil 4-sulfurtransferase, encoded by 714961.3.1060_20.peg.
- ATP + L-cysteine + 1-deoxy-D-xylulose 5-phosphate + L-tyrosine → 4-Hydroxy-benzyl alcohol + 4-Methyl-5-(2-phosphoethyl)-thiazole + L-alanine + AMP + CO2 + H2O + H+ + Diphosphate in the cytoplasm. thiazole phosphate synthesis, encoded by unknown genes and (BFZC1_RS05120 or WP_004230565.1 or BFZC1_RS14750 or WP_004228251.1 or BFZC1_RS06360 or WP_004226813.1) and unknown genes. MetaNetX MNXR69971.
- ATP + Thiamin → AMP + H+ + Thiamine diphosphate in the cytoplasm. Thiamin Pyrophosphokinase (Ec 2.7.6.2), encoded by BFZC1_RS07455. KEGG R00619; MetaNetX MNXR104886.
- H2O + Thiamine diphosphate → H+ + phosphate + Thiamin monophosphate in the cytoplasm. Thiamin Pyrophosphatase (EC 3.6.1.-, 3.6.1.15), encoded by WP_004226443.1. KEGG R00615; MetaNetX MNXR104756.
- ATP + Thiamin → ADP + H+ + Thiamin monophosphate in the cytoplasm. thiamine kinase (EC 2.7.1.89), encoded by WP_004232241.1.
- H2O + Thiamin → 4-Amino-5-hydroxymethyl-2-methylpyrimidine + 4-Methyl-5-(2-hydroxyethyl)-thiazole + H+ in the cytoplasm. thiaminase (EC 3.5.99.2), encoded by BFZC1_RS11675 or WP_050779464.1 or BFZC1_RS15535 or WP_004230857.1. MetaNetX MNXR5106.
- 4-Methyl-5-(2-hydroxyethyl)-thiazole + ATP → 4-Methyl-5-(2-phosphoethyl)-thiazole + ADP + H+ in the cytoplasm. hydroxyethylthiazole kinase (EC 2.7.1.50), encoded by WP_004226169.1 or BFZC1_RS05145. MetaNetX MNXR2946.

Subsystem: Thiamine metabolism